A KEGG organism pathway
Organism: Roseateles amylovorans (Prokaryotes > Bacteria > Betaproteobacteria > Roseateles)
Genes are placed on KEGG's reference pathway by orthology. The organism may not use every step.
Only part of this genome's gene assignments is listed here.

Reactions
- Homogentisate => 4-Maleylacetoacetate. Homogentisate + Oxygen <=> 4-Maleylacetoacetate (R02519, EC 1.13.11.5). Catalysed by homogentisate 1,2-dioxygenase: hmgA (N4261_19800).
- 4-Maleylacetoacetate <=> 4-Fumarylacetoacetate (R03181, EC 5.2.1.2). Catalysed by maleylacetoacetate isomerase: maiA (N4261_19930).
- 4-Fumarylacetoacetate => Fumarate + Acetoacetate. Acetoacetate + Fumarate <=> 4-Fumarylacetoacetate + H2O (R01364, EC 3.7.1.2). Catalysed by fumarylacetoacetase: fahA (N4261_19805); fumarylacetoacetate (FAA) hydrolase: N4261_02155.

This pathway is Styrene degradation - Roseateles amylovorans.
KEGG pathway roi00643
Class: Metabolism > Xenobiotics biodegradation and metabolism
